One subsystem of EMBL GEMs Legionella adelaidensis 1762 AUS E, a genome-scale metabolic model of Legionella adelaidensis 1762 AUS E: 114 reactions and 35 genes.
The model file names no subsystems; reactions are grouped by the subsystem or pathway that their identifiers have in BiGG, VMH, KEGG or MetaCyc, so a group may be only a fragment of its pathway.

1. 3-oxoacyl-[acyl-carrier-protein] reductase (n-C4:0), EC 1.1.1.100
   Acetoacetyl-ACP + H+ + NADPH <=> (3R)-3-Hydroxyacyl-[acyl-carrier protein] + NADP+  (cytosol)
   Genes: WP_058461865.1 or WP_058462112.1 or WP_058462113.1

2. 3-hydroxyacyl-[acyl-carrier-protein] dehydratase (n-C4:0), EC 4.2.1.58
   (3R)-3-Hydroxyacyl-[acyl-carrier protein] => But-2-enoyl-[acyl-carrier protein] + H2O  (cytosol)
   Genes: WP_058462187.1 or WP_058462506.1

3. Enoyl-[acyl-carrier-protein] reductase (NADH) (n-C4:0), EC 2.3.1.-
   But-2-enoyl-[acyl-carrier protein] + H+ + NADH => Butyryl-ACP (n-C4:0ACP) + NAD+  (cytosol)
   Genes: WP_058461210.1 or WP_058461957.1

4. 3-oxoacyl-[acyl-carrier-protein] synthase (n-C6:0), EC 2.3.1.86
   Butyryl-ACP (n-C4:0ACP) + H+ + Malonyl-[acyl-carrier protein] => 3-Oxohexanoyl-[acyl-carrier protein] + Acyl carrier protein + CO2  (cytosol)
   Genes: WP_058461864.1 or WP_058462507.1 or WP_058463010.1

5. 3-oxoacyl-[acyl-carrier-protein] reductase (n-C6:0), EC 2.3.1.86
   3-Oxohexanoyl-[acyl-carrier protein] + H+ + NADPH <=> (R)-3-Hydroxyhexanoyl-[acyl-carrier protein] + NADP+  (cytosol)
   Genes: WP_058461865.1 or WP_058462112.1 or WP_058462113.1

6. 3-hydroxyacyl-[acyl-carrier-protein] dehydratase (n-C6:0), EC 4.2.1.59
   (R)-3-Hydroxyhexanoyl-[acyl-carrier protein] => H2O + Trans-Hex-2-enoyl-[acyl-carrier protein]  (cytosol)
   Genes: WP_058462187.1 or WP_058462506.1

7. Enoyl-[acyl-carrier-protein] reductase (NADH) (n-C6:0), EC 2.3.1.-
   H+ + NADH + Trans-Hex-2-enoyl-[acyl-carrier protein] => Hexanoyl-ACP (n-C6:0ACP) + NAD+  (cytosol)
   Genes: WP_058461210.1 or WP_058461957.1

8. 3-oxoacyl-[acyl-carrier-protein] synthase (n-C8:0), EC 2.3.1.86
   H+ + Hexanoyl-ACP (n-C6:0ACP) + Malonyl-[acyl-carrier protein] => 3-Oxooctanoyl-[acyl-carrier protein] + Acyl carrier protein + CO2  (cytosol)
   Genes: WP_058461864.1 or WP_058462507.1 or WP_058463010.1

9. 3-oxoacyl-[acyl-carrier-protein] reductase (n-C8:0), EC 2.3.1.86
   3-Oxooctanoyl-[acyl-carrier protein] + H+ + NADPH <=> (R)-3-Hydroxyoctanoyl-[acyl-carrier protein] + NADP+  (cytosol)
   Genes: WP_058461865.1 or WP_058462112.1 or WP_058462113.1

10. 3-hydroxyacyl-[acyl-carrier-protein] dehydratase (n-C8:0), EC 4.2.1.59
   (R)-3-Hydroxyoctanoyl-[acyl-carrier protein] => H2O + Trans-Oct-2-enoyl-[acyl-carrier protein]  (cytosol)
   Genes: WP_058462187.1 or WP_058462506.1

11. Enoyl-[acyl-carrier-protein] reductase (NADH) (n-C8:0), EC 2.3.1.-
   H+ + NADH + Trans-Oct-2-enoyl-[acyl-carrier protein] => NAD+ + Octanoyl-ACP (n-C8:0ACP)  (cytosol)
   Genes: WP_058461210.1 or WP_058461957.1

12. 3-oxoacyl-[acyl-carrier-protein] synthase (n-C10:0), EC 2.3.1.86
   H+ + Malonyl-[acyl-carrier protein] + Octanoyl-ACP (n-C8:0ACP) => 3-Oxodecanoyl-[acyl-carrier protein] + Acyl carrier protein + CO2  (cytosol)
   Genes: WP_058461864.1 or WP_058462507.1 or WP_058463010.1

13. 3-oxoacyl-[acyl-carrier-protein] reductase (n-C10:0), EC 2.3.1.86
   3-Oxodecanoyl-[acyl-carrier protein] + H+ + NADPH <=> (R)-3-Hydroxydecanoyl-[acyl-carrier protein] + NADP+  (cytosol)
   Genes: WP_058461865.1 or WP_058462112.1 or WP_058462113.1

14. 3-hydroxyacyl-[acyl-carrier-protein] dehydratase (n-C10:0), EC 4.2.1.59
   (R)-3-Hydroxydecanoyl-[acyl-carrier protein] => H2O + Trans-Dec-2-enoyl-[acyl-carrier protein]  (cytosol)
   Genes: WP_058462187.1 or WP_058462506.1

15. Enoyl-[acyl-carrier-protein] reductase (NADH) (n-C10:0), EC 2.3.1.-
   H+ + NADH + Trans-Dec-2-enoyl-[acyl-carrier protein] => Decanoyl-ACP (n-C10:0ACP) + NAD+  (cytosol)
   Genes: WP_058461210.1 or WP_058461957.1

16. 3-oxoacyl-[acyl-carrier-protein] synthase (n-C12:0), EC 2.3.1.86
   Decanoyl-ACP (n-C10:0ACP) + H+ + Malonyl-[acyl-carrier protein] => 3-Oxododecanoyl-[acyl-carrier protein] + Acyl carrier protein + CO2  (cytosol)
   Genes: WP_058461864.1 or WP_058462507.1 or WP_058463010.1

17. 3-oxoacyl-[acyl-carrier-protein] reductase (n-C12:0), EC 2.3.1.86
   3-Oxododecanoyl-[acyl-carrier protein] + H+ + NADPH <=> (R)-3-Hydroxydodecanoyl-[acyl-carrier protein] + NADP+  (cytosol)
   Genes: WP_058461865.1 or WP_058462112.1 or WP_058462113.1

18. 3-hydroxyacyl-[acyl-carrier-protein] dehydratase (n-C12:0), EC 4.2.1.59
   (R)-3-Hydroxydodecanoyl-[acyl-carrier protein] => H2O + Trans-Dodec-2-enoyl-[acyl-carrier protein]  (cytosol)
   Genes: WP_058462187.1 or WP_058462506.1

19. Enoyl-[acyl-carrier-protein] reductase (NADH) (n-C12:0), EC 2.3.1.-
   H+ + NADH + Trans-Dodec-2-enoyl-[acyl-carrier protein] => Dodecanoyl-ACP (n-C12:0ACP) + NAD+  (cytosol)
   Genes: WP_058461210.1 or WP_058461957.1

20. 3-oxoacyl-[acyl-carrier-protein] synthase (n-C14:0), EC 2.3.1.86
   Dodecanoyl-ACP (n-C12:0ACP) + H+ + Malonyl-[acyl-carrier protein] => 3-Oxotetradecanoyl-[acyl-carrier protein] + Acyl carrier protein + CO2  (cytosol)
   Genes: WP_058461864.1 or WP_058462507.1 or WP_058463010.1

21. 3-oxoacyl-[acyl-carrier-protein] reductase (n-C14:0), EC 2.3.1.86
   3-Oxotetradecanoyl-[acyl-carrier protein] + H+ + NADPH <=> (R)-3-Hydroxytetradecanoyl-[acyl-carrier protein] + NADP+  (cytosol)
   Genes: WP_058461865.1 or WP_058462112.1 or WP_058462113.1

22. 3-hydroxyacyl-[acyl-carrier-protein] dehydratase (n-C14:0), EC 4.2.1.59
   (R)-3-Hydroxytetradecanoyl-[acyl-carrier protein] => H2O + Trans-Tetradec-2-enoyl-[acyl-carrier protein]  (cytosol)
   Genes: WP_058462187.1 or WP_058462506.1

23. Enoyl-[acyl-carrier-protein] reductase (NADH) (n-C14:0), EC 2.3.1.-
   H+ + NADH + Trans-Tetradec-2-enoyl-[acyl-carrier protein] => Myristoyl-ACP (n-C14:0ACP) + NAD+  (cytosol)
   Genes: WP_058461210.1 or WP_058461957.1

24. 3-oxoacyl-[acyl-carrier-protein] synthase (n-C16:0), EC 2.3.1.86
   H+ + Malonyl-[acyl-carrier protein] + Myristoyl-ACP (n-C14:0ACP) => 3-Oxohexadecanoyl-[acyl-carrier protein] + Acyl carrier protein + CO2  (cytosol)
   Genes: WP_058461864.1 or WP_058462507.1 or WP_058463010.1

25. 3-oxoacyl-[acyl-carrier-protein] reductase (n-C16:0), EC 2.3.1.86
   3-Oxohexadecanoyl-[acyl-carrier protein] + H+ + NADPH <=> R-3-hydroxypalmitoyl-[acyl-carrier protein] + NADP+  (cytosol)
   Genes: WP_058461865.1 or WP_058462112.1 or WP_058462113.1

26. 3-hydroxyacyl-[acyl-carrier-protein] dehydratase (n-C16:0), EC 4.2.1.59
   R-3-hydroxypalmitoyl-[acyl-carrier protein] => H2O + Trans-Hexadec-2-enoyl-[acyl-carrier protein]  (cytosol)
   Genes: WP_058462187.1 or WP_058462506.1

27. Enoyl-[acyl-carrier-protein] reductase (NADH) (n-C16:0), EC 1.3.1.9
   H+ + NADH + Trans-Hexadec-2-enoyl-[acyl-carrier protein] => NAD+ + Palmitoyl-ACP (n-C16:0ACP)  (cytosol)
   Genes: WP_058461210.1 or WP_058461957.1

28. 3-oxoacyl-[acyl-carrier-protein] synthase (n-C18:0), EC 2.3.1.41
   H+ + Malonyl-[acyl-carrier protein] + Palmitoyl-ACP (n-C16:0ACP) => 3-Oxooctadecanoyl-[acyl-carrier protein] + Acyl carrier protein + CO2  (cytosol)
   Genes: WP_058461864.1 or WP_058462507.1 or WP_058463010.1

29. 3-oxoacyl-[acyl-carrier-protein] reductase (n-C18:0), EC 1.1.1.100
   3-Oxooctadecanoyl-[acyl-carrier protein] + H+ + NADPH <=> (R)-3-Hydroxyoctadecanoyl-[acyl-carrier protein] + NADP+  (cytosol)
   Genes: WP_058461865.1 or WP_058462112.1 or WP_058462113.1

30. 3-hydroxyacyl-[acyl-carrier-protein] dehydratase (n-C18:0), EC 4.2.1.61
   (R)-3-Hydroxyoctadecanoyl-[acyl-carrier protein] => H2O + Trans-octadec-2-enoyl-[acyl-carrier protein]  (cytosol)
   Genes: WP_058462187.1 or WP_058462506.1

31. Enoyl-[acyl-carrier-protein] reductase (NADH) (n-C18:0), EC 1.3.1.9
   H+ + NADH + Trans-octadec-2-enoyl-[acyl-carrier protein] => NAD+ + Octadecanoyl-ACP (n-C18:0ACP)  (cytosol)
   Genes: WP_058461210.1 or WP_058461957.1

32. Enoyl-[acyl-carrier-protein] reductase (NADPH) (n-C18:0), EC 1.3.1.10
   H+ + NADPH + Trans-octadec-2-enoyl-[acyl-carrier protein] => NADP+ + Octadecanoyl-ACP (n-C18:0ACP)  (cytosol)
   Genes: WP_058461210.1 or WP_058461957.1

33. Acyl-[acyl-carrier-protein] synthetase (n-C14:0), EC 6.2.1.20
   Acyl carrier protein + ATP + Tetradecanoate (n-C14:0) => AMP + Myristoyl-ACP (n-C14:0ACP) + Diphosphate  (cytosol)
   Genes: WP_058462789.1

34. Acyl-[acyl-carrier-protein] synthetase  (n-C14:1), EC 6.2.1.20
   Acyl carrier protein + ATP + Tetradecenoate (n-C14:1) => AMP + Diphosphate + Cis-tetradec-7-enoyl-[acyl-carrier protein] (n-C14:1)  (cytosol)
   Genes: WP_058462789.1

35. 3-oxoacyl-[acyl-carrier-protein] synthase (n-C16:1), EC 2.3.1.41
   H+ + Malonyl-[acyl-carrier protein] + Cis-tetradec-7-enoyl-[acyl-carrier protein] (n-C14:1) => 3-oxo-cis-palm-9-eoyl-[acyl-carrier protein] + Acyl carrier protein + CO2  (cytosol)
   Genes: WP_058462507.1 or WP_058463010.1

36. 3-oxoacyl-[acyl-carrier-protein] reductase (n-C16:1), EC 1.1.1.100
   3-oxo-cis-palm-9-eoyl-[acyl-carrier protein] + H+ + NADPH => (R)-3-hydroxy-cis-palm-9-eoyl-[acyl-carrier protein] + NADP+  (cytosol)
   Genes: WP_058461865.1 or WP_058462112.1 or WP_058462113.1

37. 3-hydroxyacyl-[acyl-carrier-protein] dehydratase (n-C16:1), EC 4.2.1.61
   (R)-3-hydroxy-cis-palm-9-eoyl-[acyl-carrier protein] => H2O + Trans-3-cis-9-palmitoleoyl-[acyl-carrier protein]  (cytosol)
   Genes: WP_058462187.1 or WP_058462506.1

38. Enoyl-[acyl-carrier-protein] reductase (NADH) (n-C16:1), EC 1.3.1.9
   H+ + NADH + Trans-3-cis-9-palmitoleoyl-[acyl-carrier protein] => Cis-hexadec-9-enoyl-[acyl-carrier protein] (n-C16:1) + NAD+  (cytosol)
   Genes: WP_058461210.1 or WP_058461957.1

39. 3-oxoacyl-[acyl-carrier-protein] synthase (n-C18:1), EC 2.3.1.179
   H+ + Cis-hexadec-9-enoyl-[acyl-carrier protein] (n-C16:1) + Malonyl-[acyl-carrier protein] => 3-oxo-cis-vacc-11-enoyl-[acyl-carrier protein] + Acyl carrier protein + CO2  (cytosol)
   Genes: WP_058461864.1 or WP_058462507.1 or WP_058463010.1

40. 3-oxoacyl-[acyl-carrier-protein] reductase (n-C18:1), EC 1.1.1.100
   3-oxo-cis-vacc-11-enoyl-[acyl-carrier protein] + H+ + NADPH => (R)-3-hydroxy-cis-vacc-11-enoyl-[acyl-carrier protein] + NADP+  (cytosol)
   Genes: WP_058461865.1 or WP_058462112.1 or WP_058462113.1

41. 3-hydroxyacyl-[acyl-carrier-protein] dehydratase (n-C18:1), EC 4.2.1.61
   (R)-3-hydroxy-cis-vacc-11-enoyl-[acyl-carrier protein] => H2O + Trans-3-cis-11-vacceoyl-[acyl-carrier protein]  (cytosol)
   Genes: WP_058462187.1 or WP_058462506.1

42. Enoyl-[acyl-carrier-protein] reductase (NADH) (n-C18:1), EC 1.3.1.9
   H+ + NADH + Trans-3-cis-11-vacceoyl-[acyl-carrier protein] => NAD+ + Cis-octadec-11-enoyl-[acyl-carrier protein] (n-C18:1)  (cytosol)
   Genes: WP_058461210.1 or WP_058461957.1

43. Enoyl-[acyl-carrier-protein] reductase (NADPH) (n-C18:1), EC 1.3.1.10
   H+ + NADPH + Trans-3-cis-11-vacceoyl-[acyl-carrier protein] => NADP+ + Cis-octadec-11-enoyl-[acyl-carrier protein] (n-C18:1)  (cytosol)
   Genes: WP_058461210.1 or WP_058461957.1

44. Acyl-[acyl-carrier-protein] synthetase  (n-C16:0), EC 6.2.1.20
   Acyl carrier protein + ATP + Hexadecanoate (n-C16:0) => AMP + Palmitoyl-ACP (n-C16:0ACP) + Diphosphate  (cytosol)
   Genes: WP_058462789.1

45. Acyl-[acyl-carrier-protein] synthetase  (n-C16:1)
   Acyl carrier protein + ATP + Hexadecenoate (n-C16:1) => AMP + Cis-hexadec-9-enoyl-[acyl-carrier protein] (n-C16:1) + Diphosphate  (cytosol)
   Genes: WP_058462789.1

46. Acyl-[acyl-carrier-protein] synthetase  (n-C18:1)
   Acyl carrier protein + ATP + Octadecenoate (n-C18:1) => AMP + Cis-octadec-11-enoyl-[acyl-carrier protein] (n-C18:1) + Diphosphate  (cytosol)
   Genes: WP_058462789.1

47. Acyl-[acyl-carrier-protein] synthetase  (n-C18:0), EC 6.2.1.20
   Acyl carrier protein + ATP + Octadecanoate (n-C18:0) => AMP + Octadecanoyl-ACP (n-C18:0ACP) + Diphosphate  (cytosol)
   Genes: WP_058462789.1

48. Acyl-[acyl-carrier-protein] synthetase  (n-C12:0), EC 6.2.1.
   Acyl carrier protein + ATP + Dodecanoate (n-C12:0) => AMP + Dodecanoyl-ACP (n-C12:0ACP) + Diphosphate  (cytosol)
   Genes: WP_058462789.1

49. Acyl-[acyl-carrier-protein] synthetase  (n-C10:0), EC 6.2.1.20
   Acyl carrier protein + ATP + Decanoate (n-C10:0) => AMP + Decanoyl-ACP (n-C10:0ACP) + Diphosphate  (cytosol)
   Genes: WP_058462789.1

50. Fatty-acyl-ACP hydrolase, EC 3.1.2.21
   Decanoyl-ACP (n-C10:0ACP) + H2O => Acyl carrier protein + Decanoate (n-C10:0) + H+  (cytosol)

51. Acyl-[acyl-carrier-protein] synthetase  (n-C8:0), EC 6.2.1.
   Acyl carrier protein + ATP + Octanoate (n-C8:0) => AMP + Octanoyl-ACP (n-C8:0ACP) + Diphosphate  (cytosol)
   Genes: WP_058462789.1

52. Fatty-acyl-ACP hydrolase, EC 3.1.2.21
   H2O + Octanoyl-ACP (n-C8:0ACP) => Acyl carrier protein + H+ + Octanoate (n-C8:0)  (cytosol)

53. Enoyl-[acyl-carrier-protein] reductase (NADPH) (n-C16:1), EC 1.3.1.10
   H+ + NADPH + Trans-3-cis-9-palmitoleoyl-[acyl-carrier protein] => Cis-hexadec-9-enoyl-[acyl-carrier protein] (n-C16:1) + NADP+  (cytosol)
   Genes: WP_058461210.1 or WP_058461957.1

54. Enoyl-[acyl-carrier-protein] reductase (NADPH) (n-C16:0), EC 1.3.1.10
   H+ + NADPH + Trans-Hexadec-2-enoyl-[acyl-carrier protein] => NADP+ + Palmitoyl-ACP (n-C16:0ACP)  (cytosol)
   Genes: WP_058461210.1 or WP_058461957.1

55. Enoyl-[acyl-carrier-protein] reductase (NADPH) (n-C14:0), EC 2.3.1.86
   H+ + NADPH + Trans-Tetradec-2-enoyl-[acyl-carrier protein] => Myristoyl-ACP (n-C14:0ACP) + NADP+  (cytosol)
   Genes: WP_058461210.1 or WP_058461957.1

56. Enoyl-[acyl-carrier-protein] reductase (NADPH) (n-C12:0), EC 2.3.1.86
   H+ + NADPH + Trans-Dodec-2-enoyl-[acyl-carrier protein] => Dodecanoyl-ACP (n-C12:0ACP) + NADP+  (cytosol)
   Genes: WP_058461210.1 or WP_058461957.1

57. Enoyl-[acyl-carrier-protein] reductase (NADPH) (n-C10:0), EC 2.3.1.86
   H+ + NADPH + Trans-Dec-2-enoyl-[acyl-carrier protein] => Decanoyl-ACP (n-C10:0ACP) + NADP+  (cytosol)
   Genes: WP_058461210.1 or WP_058461957.1

58. Trans-2-decenoyl-ACP isomerase
   Trans-Dec-2-enoyl-[acyl-carrier protein] <=> Cis-dec-3-enoyl-[acyl-carrier protein] (n-C10:1)  (cytosol)

59. 3-oxoacyl-[acyl-carrier-protein] synthase (n-C12:1), EC 2.3.1.41
   Cis-dec-3-enoyl-[acyl-carrier protein] (n-C10:1) + H+ + Malonyl-[acyl-carrier protein] => 3-oxo-cis-dodec-5-enoyl-[acyl-carrier protein] + Acyl carrier protein + CO2  (cytosol)
   Genes: WP_058462507.1 or WP_058463010.1

60. 3-oxoacyl-[acyl-carrier-protein] reductase (n-C12:1), EC 1.1.1.100
   3-oxo-cis-dodec-5-enoyl-[acyl-carrier protein] + H+ + NADPH => (R)-3-hydroxy-cis-dodec-5-enoyl-[acyl-carrier protein] + NADP+  (cytosol)
   Genes: WP_058461865.1 or WP_058462112.1 or WP_058462113.1

61. 3-hydroxyacyl-[acyl-carrier-protein] dehydratase (n-C12:1), EC 4.2.1.61
   (R)-3-hydroxy-cis-dodec-5-enoyl-[acyl-carrier protein] => H2O + Trans-3-cis-5-dodecenoyl-[acyl-carrier protein]  (cytosol)
   Genes: WP_058462187.1 or WP_058462506.1

62. Enoyl-[acyl-carrier-protein] reductase (NADH) (n-C12:1), EC 1.3.1.9
   H+ + NADH + Trans-3-cis-5-dodecenoyl-[acyl-carrier protein] => Cis-dodec-5-enoyl-[acyl-carrier protein] (n-C12:1) + NAD+  (cytosol)
   Genes: WP_058461210.1 or WP_058461957.1

63. 3-oxoacyl-[acyl-carrier-protein] synthase (n-C14:1), EC 2.3.1.41
   Cis-dodec-5-enoyl-[acyl-carrier protein] (n-C12:1) + H+ + Malonyl-[acyl-carrier protein] => 3-oxo-cis-myristol-7-eoyl-[acyl-carrier protein] + Acyl carrier protein + CO2  (cytosol)
   Genes: WP_058462507.1 or WP_058463010.1

64. 3-oxoacyl-[acyl-carrier-protein] reductase (n-C14:1), EC 1.1.1.100
   3-oxo-cis-myristol-7-eoyl-[acyl-carrier protein] + H+ + NADPH => (R)-3-hydroxy-cis-myristol-7-eoyl-[acyl-carrier protein] + NADP+  (cytosol)
   Genes: WP_058461865.1 or WP_058462112.1 or WP_058462113.1

65. 3-hydroxyacyl-[acyl-carrier-protein] dehydratase (n-C14:1), EC 4.2.1.61
   (R)-3-hydroxy-cis-myristol-7-eoyl-[acyl-carrier protein] => H2O + Trans-3-cis-7-myristoleoyl-[acyl-carrier protein]  (cytosol)
   Genes: WP_058462187.1 or WP_058462506.1

66. Enoyl-[acyl-carrier-protein] reductase (NADH) (n-C14:1), EC 1.3.1.9
   H+ + NADH + Trans-3-cis-7-myristoleoyl-[acyl-carrier protein] => NAD+ + Cis-tetradec-7-enoyl-[acyl-carrier protein] (n-C14:1)  (cytosol)
   Genes: WP_058461210.1 or WP_058461957.1

67. Enoyl-[acyl-carrier-protein] reductase (NADPH) (n-C14:1), EC 1.3.1.10
   H+ + NADPH + Trans-3-cis-7-myristoleoyl-[acyl-carrier protein] => NADP+ + Cis-tetradec-7-enoyl-[acyl-carrier protein] (n-C14:1)  (cytosol)
   Genes: WP_058461210.1 or WP_058461957.1

68. Enoyl-[acyl-carrier-protein] reductase (NADPH) (n-C12:1), EC 1.3.1.10
   H+ + NADPH + Trans-3-cis-5-dodecenoyl-[acyl-carrier protein] => Cis-dodec-5-enoyl-[acyl-carrier protein] (n-C12:1) + NADP+  (cytosol)
   Genes: WP_058461210.1 or WP_058461957.1

69. Enoyl-[acyl-carrier-protein] reductase (NADPH) (n-C8:0), EC 2.3.1.86
   H+ + NADPH + Trans-Oct-2-enoyl-[acyl-carrier protein] => NADP+ + Octanoyl-ACP (n-C8:0ACP)  (cytosol)
   Genes: WP_058461210.1 or WP_058461957.1

70. Enoyl-[acyl-carrier-protein] reductase (NADPH) (n-C6:0), EC 2.3.1.86
   H+ + NADPH + Trans-Hex-2-enoyl-[acyl-carrier protein] => Hexanoyl-ACP (n-C6:0ACP) + NADP+  (cytosol)
   Genes: WP_058461210.1 or WP_058461957.1

71. Enoyl-[acyl-carrier-protein] reductase (NADPH) (n-C4:0), EC 2.3.1.86
   But-2-enoyl-[acyl-carrier protein] + H+ + NADPH => Butyryl-ACP (n-C4:0ACP) + NADP+  (cytosol)
   Genes: WP_058461210.1 or WP_058461957.1

72. D-alanine-D-alanine ligase (reversible), EC 6.3.2.4
   2 D-Alanine + ATP <=> ADP + D-Alanyl-D-alanine + H+ + Phosphate  (cytosol)
   Genes: WP_058462102.1

73. UDP-N-acetylmuramoyl-L-alanyl-D-glutamyl-meso-2,6-diaminopimeloyl-D-alanyl-D-alanine synthetase, EC 6.3.2.10
   D-Alanyl-D-alanine + ATP + UDP-N-acetylmuramoyl-L-alanyl-D-gamma-glutamyl-meso-2,6-diaminopimelate => ADP + H+ + Phosphate + UDP-N-acetylmuramoyl-L-alanyl-D-glutamyl-meso-2,6-diaminopimeloyl-D-alanyl-D-alanine  (cytosol)
   Genes: WP_058462393.1

74. Phospho-N-acetylmuramoyl-pentapeptide-transferase (meso-2,6-diaminopimelate), EC 2.7.8.13
   Undecaprenyl phosphate + UDP-N-acetylmuramoyl-L-alanyl-D-glutamyl-meso-2,6-diaminopimeloyl-D-alanyl-D-alanine => Undecaprenyl-diphospho-N-acetylmuramoyl-L-alanyl-D-glutamyl-meso-2,6-diaminopimeloyl-D-alanyl-D-alanine + UMP  (cytosol)
   Genes: WP_058462106.1

75. UDP-N-acetylglucosamine-N-acetylmuramyl-(pentapeptide)pyrophosphoryl-undecaprenol N-acetylglucosamine transferase, EC 2.4.1.227
   UDP-N-acetyl-D-glucosamine + Undecaprenyl-diphospho-N-acetylmuramoyl-L-alanyl-D-glutamyl-meso-2,6-diaminopimeloyl-D-alanyl-D-alanine => H+ + Undecaprenyl-diphospho-N-acetylmuramoyl-(N-acetylglucosamine)-L-ala-D-glu-meso-2,6-diaminopimeloyl-D-ala-D-ala + UDP  (cytosol)
   Genes: WP_058461729.1

76. Fatty-acid-CoA ligase (decanoate transport via vectoral Co-A coupling)
   ATP [cytosol] + CoA [cytosol] + Decanoate (n-C10:0) [periplasm] + H+ [periplasm] => AMP [cytosol] + Decanoyl-CoA (n-C10:0CoA) [cytosol] + H+ [cytosol] + Diphosphate [cytosol]
   Genes: WP_058462706.1

77. Fatty-acid-CoA ligase (dodecanoate transport via vectoral Co-A coupling)
   ATP [cytosol] + CoA [cytosol] + Dodecanoate (n-C12:0) [periplasm] + H+ [periplasm] => AMP [cytosol] + Dodecanoyl-CoA (n-C12:0CoA) [cytosol] + H+ [cytosol] + Diphosphate [cytosol]
   Genes: WP_058462706.1

78. Fatty-acid-CoA ligase (tetradecanoate transport via vectoral Co-A coupling)
   ATP [cytosol] + CoA [cytosol] + H+ [periplasm] + Tetradecanoate (n-C14:0) [periplasm] => AMP [cytosol] + H+ [cytosol] + Diphosphate [cytosol] + Tetradecanoyl-CoA (n-C14:0CoA) [cytosol]
   Genes: WP_058462706.1

79. Fatty-acid-CoA thioesterase (tetradecanoate), EC 3.1.2.2
   H2O + Tetradecanoyl-CoA (n-C14:0CoA) => CoA + H+ + Tetradecanoate (n-C14:0)  (cytosol)
   Genes: WP_058461443.1

80. Fatty-acid-CoA ligase (tetradecenoate transport via vectoral Co-A coupling)
   ATP [cytosol] + CoA [cytosol] + H+ [periplasm] + Tetradecenoate (n-C14:1) [periplasm] => AMP [cytosol] + H+ [cytosol] + Diphosphate [cytosol] + Tetradecenoyl-CoA (n-C14:1CoA) [cytosol]
   Genes: WP_058462706.1

81. Fatty-acid-CoA thioesterase (tetradecenoate)
   H2O + Tetradecenoyl-CoA (n-C14:1CoA) => CoA + H+ + Tetradecenoate (n-C14:1)  (cytosol)

82. Fatty-acid-CoA ligase (hexadecanoate transport via vectoral Co-A coupling)
   ATP [cytosol] + CoA [cytosol] + H+ [periplasm] + Hexadecanoate (n-C16:0) [periplasm] => AMP [cytosol] + H+ [cytosol] + Palmitoyl-CoA (n-C16:0CoA) [cytosol] + Diphosphate [cytosol]
   Genes: WP_058462706.1

83. Fatty-acid-CoA thioesterase (hexadecanoate), EC 3.1.2.22
   H2O + Palmitoyl-CoA (n-C16:0CoA) => CoA + H+ + Hexadecanoate (n-C16:0)  (cytosol)
   Genes: WP_058461443.1

84. Fatty-acid-CoA ligase (hexadecenoate transport via vectoral Co-A coupling)
   ATP [cytosol] + CoA [cytosol] + H+ [periplasm] + Hexadecenoate (n-C16:1) [periplasm] => AMP [cytosol] + H+ [cytosol] + Hexadecenoyl-CoA (n-C16:1CoA) [cytosol] + Diphosphate [cytosol]
   Genes: WP_058462706.1

85. Fatty-acid-CoA thioesterase (hexadecenoate)
   H2O + Hexadecenoyl-CoA (n-C16:1CoA) => CoA + H+ + Hexadecenoate (n-C16:1)  (cytosol)
   Genes: WP_058461443.1

86. Fatty-acid-CoA ligase (octadecanoate transport via vectoral Co-A coupling)
   ATP [cytosol] + CoA [cytosol] + H+ [periplasm] + Octadecanoate (n-C18:0) [periplasm] => AMP [cytosol] + H+ [cytosol] + Diphosphate [cytosol] + Stearoyl-CoA (n-C18:0CoA) [cytosol]
   Genes: WP_058462706.1

87. Fatty-acid-CoA ligase (octadecenoate transport via vectoral Co-A coupling)
   ATP [cytosol] + CoA [cytosol] + H+ [periplasm] + Octadecenoate (n-C18:1) [periplasm] => AMP [cytosol] + H+ [cytosol] + Octadecenoyl-CoA (n-C18:1CoA) [cytosol] + Diphosphate [cytosol]
   Genes: WP_058462706.1

88. Fatty-acid-CoA ligase (hexanoate transport via vectoral Co-A coupling)
   ATP [cytosol] + CoA [cytosol] + H+ [periplasm] + Hexanoate (n-C6:0) [periplasm] => AMP [cytosol] + H+ [cytosol] + Hexanoyl-CoA (n-C6:0CoA) [cytosol] + Diphosphate [cytosol]
   Genes: WP_058462706.1

89. Fatty-acid-CoA ligase (octanoate transport via vectoral Co-A coupling)
   ATP [cytosol] + CoA [cytosol] + H+ [periplasm] + Octanoate (n-C8:0) [periplasm] => AMP [cytosol] + H+ [cytosol] + Octanoyl-CoA (n-C8:0CoA) [cytosol] + Diphosphate [cytosol]
   Genes: WP_058462706.1

90. Glucosamine-1-phosphate N-acetyltransferase, EC 2.3.1.157
   Acetyl-CoA + D-Glucosamine 1-phosphate => N-Acetyl-D-glucosamine 1-phosphate + CoA + H+  (cytosol)
   Genes: WP_058461790.1 or WP_058463168.1

91. UDP-N-acetylglucosamine diphosphorylase, EC 2.7.7.23
   N-Acetyl-D-glucosamine 1-phosphate + H+ + UTP => Diphosphate + UDP-N-acetyl-D-glucosamine  (cytosol)
   Genes: WP_058461790.1 or WP_058463168.1

92. UDP-N-acetylglucosamine 1-carboxyvinyltransferase, EC 2.5.1.7
   Phosphoenolpyruvate + UDP-N-acetyl-D-glucosamine => Phosphate + UDP-N-acetyl-3-O-(1-carboxyvinyl)-D-glucosamine  (cytosol)
   Genes: WP_058461472.1

93. UDP-N-acetylenolpyruvoylglucosamine reductase, EC 1.3.1.98
   H+ + NADPH + UDP-N-acetyl-3-O-(1-carboxyvinyl)-D-glucosamine => NADP+ + UDP-N-acetylmuramate  (cytosol)
   Genes: WP_058462734.1

94. UDP-N-acetylmuramoyl-L-alanine synthetase, EC 6.3.2.8
   L-Alanine + ATP + UDP-N-acetylmuramate => ADP + H+ + Phosphate + UDP-N-acetylmuramoyl-L-alanine  (cytosol)
   Genes: WP_058462103.1

95. UDP-N-acetylmuramoyl-L-alanyl-D-glutamate synthetase, EC 6.3.2.9
   ATP + D-Glutamate + UDP-N-acetylmuramoyl-L-alanine => ADP + H+ + Phosphate + UDP-N-acetylmuramoyl-L-alanyl-D-glutamate  (cytosol)
   Genes: WP_058462105.1

96. UDP-N-acetylmuramoyl-L-alanyl-D-glutamyl-meso-2,6-diaminopimelate synthetase, EC 6.3.2.13
   Meso-2,6-Diaminoheptanedioate + ATP + UDP-N-acetylmuramoyl-L-alanyl-D-glutamate => ADP + H+ + Phosphate + UDP-N-acetylmuramoyl-L-alanyl-D-gamma-glutamyl-meso-2,6-diaminopimelate  (cytosol)
   Genes: WP_058461809.1

97. Alpha-D-glucose cytidylyltransferase, EC 2.7.7.33
   CTP + D-Glucose 1-phosphate + H+ <=> Diphosphate + CDP-glucose  (cytosol)
   Genes: WP_058461766.1

98. CDP glucose 4 6 dehydratase, EC 4.2.1.45
   CDP-glucose => H2O + CDP-4-dehydro-6-deoxy-D-glucose  (cytosol)

99. CDP 4 dehydro 6 deoxyglucose reductase
   H+ + NADH + CDP-4-dehydro-6-deoxy-D-glucose => H2O + NAD+ + CDP-4-dehydro-3-6-dideoxy-D-glucose  (cytosol)

100. CDP abequose synthase
   H+ + NADH + CDP-4-dehydro-3-6-dideoxy-D-glucose => NAD+ + CDP-abequose  (cytosol)

101. Glucose-1-phosphate thymidylyltransferase, EC 2.7.7.24
   DTTP + D-Glucose 1-phosphate + H+ => DTDPglucose + Diphosphate  (cytosol)
   Genes: WP_058461766.1

102. DTDPglucose 4,6-dehydratase, EC 4.2.1.46
   DTDPglucose => DTDP-4-dehydro-6-deoxy-D-glucose + H2O  (cytosol)
   Genes: WP_058461795.1 or WP_058462371.1

103. DTDP-4-dehydrorhamnose 3,5-epimerase, EC 5.1.3.13
   DTDP-4-dehydro-6-deoxy-D-glucose => DTDP-4-dehydro-6-deoxy-L-mannose  (cytosol)

104. DTDP-4-dehydrorhamnose reductase, EC 1.1.1.133
   DTDP-4-dehydro-6-deoxy-L-mannose + H+ + NADPH => DTDP-L-rhamnose + NADP+  (cytosol)
   Genes: WP_058461743.1

105. UTP-glucose-1-phosphate uridylyltransferase (irreversible), EC 2.7.7.9
   D-Glucose 1-phosphate + H+ + UTP => Diphosphate + UDPglucose  (cytosol)
   Genes: WP_058461765.1

106. UDPglucose 6-dehydrogenase, EC 1.1.1.22
   H2O + 2 NAD+ + UDPglucose => 3 H+ + 2 NADH + UDP-D-glucuronate  (cytosol)
   Genes: WP_084758819.1

107. Glutamine-fructose-6-phosphate transaminase, EC 2.6.1.16
   D-Fructose 6-phosphate + L-Glutamine => D-Glucosamine 6-phosphate + L-Glutamate  (cytosol)
   Genes: WP_058461445.1

108. Phosphoglucosamine mutase, EC 5.4.2.10
   D-Glucosamine 1-phosphate <=> D-Glucosamine 6-phosphate  (cytosol)
   Genes: WP_058462935.1

109. Glutamate racemase, EC 5.1.1.3
   D-Glutamate <=> L-Glutamate  (cytosol)
   Genes: WP_058461299.1

110. Myo-inositol 1-phosphatase, EC 3.1.3.25
   H2O + 1D-myo-Inositol 1-phosphate => Myo-Inositol + Phosphate  (cytosol)
   Genes: WP_058461820.1

111. O-antigen Acetyl-Transferase
   Acetyl-CoA + Undecaprenyl diphosphate galactose-rhamnose-mannose-abequose => CoA + Undecaprenyl diphosphate galactose-rhamnose-mannose-abequose-acetyl  (cytosol)

112. Undecaprenyl-diphosphatase
   H2O + Undecaprenyl diphosphate => H+ + Phosphate + Undecaprenyl phosphate  (cytosol)

113. GDP-mannose phyrophosphatase, EC 3.6.1.21
   GDP-D-mannose + H2O => GMP + 2 H+ + D-Mannose 1-phosphate  (cytosol)

114. Mannose-1-phosphate guanylyltransferase (GDP), EC 2.7.7.22
   GDP + H+ + D-Mannose 1-phosphate => GDP-D-mannose + Phosphate  (cytosol)
   Genes: WP_058463181.1

Subsystem: Cell Envelope Biosynthesis